Pathway: Cationic antimicrobial peptide (CAMP) resistance - Richelia sinica
KEGG pathway rsin01503
Organism: Richelia sinica (Prokaryotes > Bacteria > Cyanobacteriota > Richelia)
Derived from the reference map by orthology, which does not show that the pathway is active here.
Only part of this genome's gene assignments is listed here.
Class: Human Diseases > Drug resistance: antimicrobial

## Interactions and regulation (reference wiring, genes placed by orthology)
* Key: -> activation, -| inhibition, => induced expression, =| repressed expression, --- binding, -+- dissociation, ..> indirect effect, -/- lost interaction, ... state change.
* B6N60_01707 [prtC]/B6N60_03730 [prtC] -| LL-37
* B6N60_04819 [acrA] --- B6N60_03192 [acrB]/B6N60_04778 [acrB]
* B6N60_03789 [lpxA] -> KDO2-lipid A

## Genes
* B6N60_03789: acyl-[acyl-carrier-protein]--UDP-N-acetylglucosamine O-acyltransferase [K00677; EC 2.3.1.129]
* B6N60_01707: hypothetical protein [K01406; EC 3.4.24.40]
* B6N60_03730: Na-Ca exchanger\/integrin-beta4 [K01406; EC 3.4.24.40]
* B6N60_00905: cell wall hydrolase\/autolysin [K01448; EC 3.5.1.28]
* B6N60_02416: N-acetylmuramoyl-L-alanine amidase [K01448; EC 3.5.1.28]
* B6N60_02417: N-acetylmuramoyl-L-alanine amidase [K01448; EC 3.5.1.28]
* B6N60_04222: peptidoglycan-binding domain protein 1 [K01448; EC 3.5.1.28]
* B6N60_04819: efflux transporter, RND family, MFP subunit [K03585]
* B6N60_03192: RND multidrug efflux transporter [K18138]
* B6N60_04778: acriflavin resistance protein [K18138]
